Transport, Inner Membrane in Loktanella hongkongensis DSM 17492
Subsystem of EMBL GEMs Loktanella hongkongensis DSM 17492, a genome-scale metabolic model of Loktanella hongkongensis DSM 17492. It holds 105 reactions and 50 genes.
The model file names no subsystems; reactions are grouped by the subsystem or pathway that their identifiers have in BiGG, VMH, KEGG or MetaCyc, so a group may be only a fragment of its pathway.

1. 1,2 diacylglycerol transport via flipping (periplasm to cytoplasm, n-C12:0) (12DGR120tipp)
   1,2-Diacyl-sn-glycerol (didodecanoyl, n-C12:0) [periplasm] -> 1,2-Diacyl-sn-glycerol (didodecanoyl, n-C12:0) [cytosol]

2. 1,2 diacylglycerol transport via flipping (periplasm to cytoplasm, n-C16:0) (12DGR160tipp)
   1,2-Diacyl-sn-glycerol (dihexadecanoyl, n-C16:0) [periplasm] -> 1,2-Diacyl-sn-glycerol (dihexadecanoyl, n-C16:0) [cytosol]

3. 2-Acyl-sn-glycero-3-phosphoethanolamine (n-C12:0) transporter via facilitated diffusion (periplasm) (2AGPE120tipp)
   2-Acyl-sn-glycero-3-phosphoethanolamine (n-C12:0) [periplasm] -> 2-Acyl-sn-glycero-3-phosphoethanolamine (n-C12:0) [cytosol]

4. 2-Acyl-sn-glycero-3-phosphoethanolamine (n-C14:0) transporter via facilitated diffusion (periplasm) (2AGPE140tipp)
   2-Acyl-sn-glycero-3-phosphoethanolamine (n-C14:0) [periplasm] -> 2-Acyl-sn-glycero-3-phosphoethanolamine (n-C14:0) [cytosol]

5. 2-Acyl-sn-glycero-3-phosphoethanolamine (n-C14:1) transporter via facilitated diffusion (periplasm) (2AGPE141tipp)
   2-Acyl-sn-glycero-3-phosphoethanolamine (n-C14:1) [periplasm] -> 2-Acyl-sn-glycero-3-phosphoethanolamine (n-C14:1) [cytosol]

6. 2-Acyl-sn-glycero-3-phosphoethanolamine (n-C16:0) transporter via facilitated diffusion (periplasm) (2AGPE160tipp)
   2-Acyl-sn-glycero-3-phosphoethanolamine (n-C16:0) [periplasm] -> 2-Acyl-sn-glycero-3-phosphoethanolamine (n-C16:0) [cytosol]

7. 2-Acyl-sn-glycero-3-phosphoethanolamine (n-C16:1) transporter via facilitated diffusion (periplasm) (2AGPE161tipp)
   2-Acyl-sn-glycero-3-phosphoethanolamine (n-C16:1) [periplasm] -> 2-Acyl-sn-glycero-3-phosphoethanolamine (n-C16:1) [cytosol]

8. 2-Acyl-sn-glycero-3-phosphoethanolamine (n-C18:0) transporter via facilitated diffusion (periplasm) (2AGPE180tipp)
   2-Acyl-sn-glycero-3-phosphoethanolamine (n-C18:0) [periplasm] -> 2-Acyl-sn-glycero-3-phosphoethanolamine (n-C18:0) [cytosol]

9. 2-Acyl-sn-glycero-3-phosphoethanolamine (n-C18:1) transporter via facilitated diffusion (periplasm) (2AGPE181tipp)
   2-Acyl-sn-glycero-3-phosphoethanolamine (n-C18:1) [periplasm] -> 2-Acyl-sn-glycero-3-phosphoethanolamine (n-C18:1) [cytosol]

10. 4 hydroxyphenylacetate transport in via proton symport periplasm (4HOXPACt2pp)
   H+ [periplasm] + 4-Hydroxyphenylacetate [periplasm] -> H+ [cytosol] + 4-Hydroxyphenylacetate [cytosol]

11. Adenosine transport in via proton symport (periplasm) (ADNt2pp)
   Adenosine [periplasm] + H+ [periplasm] <-> Adenosine [cytosol] + H+ [cytosol]

12. D-alanyl-D-alanine (DalaDala) transport via ABC system (periplasm) (ALAALAabcpp)
   ATP [cytosol] + H2O [cytosol] + D-Alanyl-D-alanine [periplasm] -> ADP [cytosol] + D-Alanyl-D-alanine [cytosol] + H+ [cytosol] + Phosphate [cytosol]
   Genes: WP_017928275.1 and WP_017928276.1 and WP_017928277.1 and WP_017928278.1 and WP_017928279.1

13. L-aspartate transport via ABC system (periplasm) (ASPabcpp), EC 3.6.3.21
   ATP [cytosol] + H2O [cytosol] + L-Aspartate [periplasm] -> ADP [cytosol] + L-Aspartate [cytosol] + H+ [cytosol] + Phosphate [cytosol]
   Genes: WP_017928047.1 and WP_017928048.1 and WP_017928049.1 and WP_017928050.1

14. Butanesulfonate transport via ABC system (periplasm) (BUTSO3abcpp)
   ATP [cytosol] + H2O [cytosol] + Butanesulfonate [periplasm] -> ADP [cytosol] + Butanesulfonate [cytosol] + H+ [cytosol] + Phosphate [cytosol]

15. Butyrate transport via proton symport, reversible (periplasm) (BUTt2rpp)
   Butyrate (n-C4:0) [periplasm] + H+ [periplasm] <-> Butyrate (n-C4:0) [cytosol] + H+ [cytosol]

16. Calcium transport via ABC system (periplasm) (CA2abcpp), EC 3.6.3.8
   ATP [cytosol] + H2O [cytosol] + Calcium [periplasm] -> ADP [cytosol] + Calcium [cytosol] + H+ [cytosol] + Phosphate [cytosol]
   Genes: WP_081610612.1

17. Catechol transport via diffusion   periplasm (CATECHOLtpp)
   Catechol [periplasm] <-> Catechol [cytosol]

18. L-Cysteinylglycine (Cys-Gly) transport via ABC system (periplasm) (CGLYabcpp)
   ATP [cytosol] + H2O [cytosol] + Cys-Gly [periplasm] -> ADP [cytosol] + Cys-Gly [cytosol] + H+ [cytosol] + Phosphate [cytosol]
   Genes: WP_017928275.1 and WP_017928276.1 and WP_017928277.1 and WP_017928278.1 and WP_017928279.1

19. Choline transport via proton symport (periplasm) (CHLt2pp)
   Choline [periplasm] + H+ [periplasm] -> Choline [cytosol] + H+ [cytosol]
   Genes: WP_051059647.1

20. CO2 transporter via diffusion (periplasm) (CO2tpp)
   CO2 [periplasm] <-> CO2 [cytosol]
   Genes: none (spontaneous)

21. Cytidine transport in via proton symport (periplasm) (CYTDt2pp)
   Cytidine [periplasm] + H+ [periplasm] <-> Cytidine [cytosol] + H+ [cytosol]

22. D-alanine transport in via proton symport (periplasm) (DALAt2pp)
   D-Alanine [periplasm] + H+ [periplasm] -> D-Alanine [cytosol] + H+ [cytosol]

23. D-arabinose transport via proton antiport (periplasm) (DARBt3ipp)
   H+ [periplasm] + D Arabinose [cytosol] -> H+ [cytosol] + D Arabinose [periplasm]
   Genes: WP_017927671.1 or WP_017929855.1

24. 1-deoxy-d-xyluose transport (DXYLUDtpp)
   H+ [periplasm] + 1-deoxy-D-xylulose [periplasm] -> 1-deoxy-D-xylulose [cytosol] + H+ [cytosol]

25. Ethanesulfonate transport via ABC system (periplasm) (ETHSO3abcpp)
   ATP [cytosol] + H2O [cytosol] + Ethanesulfonate [periplasm] -> ADP [cytosol] + Ethanesulfonate [cytosol] + H+ [cytosol] + Phosphate [cytosol]

26. Ethanol reversible transport via diffusion (periplasm) (ETOHtrpp)
   Ethanol [periplasm] <-> Ethanol [cytosol]
   Genes: none (spontaneous)

27. Enterochelin transport2 via ABC system periplasm (FEENTER2tpp)
   ATP [cytosol] + Enterochelin [cytosol] + H2O [cytosol] -> ADP [cytosol] + H+ [cytosol] + Phosphate [cytosol] + Enterochelin [periplasm]
   Genes: WP_033315452.1

28. Formamide transport (FOAMtrpp)
   Formamide [cytosol] <-> Formamide [periplasm]

29. Sn-glycerol-3-phosphoethanolamine transport via ABC system (periplasm) (G3PEabcpp)
   ATP [cytosol] + H2O [cytosol] + Sn-Glycero-3-phosphoethanolamine [periplasm] -> ADP [cytosol] + Sn-Glycero-3-phosphoethanolamine [cytosol] + H+ [cytosol] + Phosphate [cytosol]

30. D-galacturonate transport via proton symport, reversible (periplasm) (GALURt2rpp)
   D-Galacturonate [periplasm] + H+ [periplasm] <-> D-Galacturonate [cytosol] + H+ [cytosol]
   Genes: WP_017928826.1

31. D-gluconate transport via proton symport, reversible (periplasm) (GLCNt2rpp)
   D-Gluconate [periplasm] + H+ [periplasm] <-> D-Gluconate [cytosol] + H+ [cytosol]

32. D-glucuronate transport via proton symport, reversible (periplasm) (GLCURt2rpp)
   D-Glucuronate [periplasm] + H+ [periplasm] <-> D-Glucuronate [cytosol] + H+ [cytosol]
   Genes: WP_017928826.1

33. L-glutamate transport via ABC system (periplasm) (GLUabcpp), EC 3.6.3.21
   ATP [cytosol] + H2O [cytosol] + L-Glutamate [periplasm] -> ADP [cytosol] + L-Glutamate [cytosol] + H+ [cytosol] + Phosphate [cytosol]
   Genes: WP_017928047.1 and WP_017928048.1 and WP_017928049.1 and WP_017928050.1

34. L-glutamate transport via proton symport, reversible (periplasm) (GLUt2rpp)
   L-Glutamate [periplasm] + H+ [periplasm] <-> L-Glutamate [cytosol] + H+ [cytosol]

35. Glycine betaine transport via ABC system (periplasm) (GLYBabcpp)
   ATP [cytosol] + H2O [cytosol] + Glycine betaine [periplasm] -> ADP [cytosol] + Glycine betaine [cytosol] + H+ [cytosol] + Phosphate [cytosol]
   Genes: WP_017927096.1 and WP_017927097.1 and WP_017927098.1

36. Glycerol-3-phosphate : phosphate antiporter (periplasm) (GLYC3Pt6pp)
   Phosphate [cytosol] + Glycerol 3-phosphate [periplasm] -> Glycerol 3-phosphate [cytosol] + Phosphate [periplasm]

37. Glycerol transport via channel (periplasm) (GLYCtpp)
   Glycerol [cytosol] <-> Glycerol [periplasm]
   Genes: none (spontaneous)

38. Guanosine transport in via proton symport (periplasm) (GSNt2pp)
   Guanosine [periplasm] + H+ [periplasm] -> Guanosine [cytosol] + H+ [cytosol]

39. Reduced glutathione via ABC system (periplasm) (GTHRDabcpp)
   ATP [cytosol] + H2O [cytosol] + Reduced glutathione [periplasm] -> ADP [cytosol] + Reduced glutathione [cytosol] + H+ [cytosol] + Phosphate [cytosol]
   Genes: WP_017927751.1 and WP_017928883.1 and WP_017929872.1 and WP_081610647.1

40. H2O transport via diffusion (periplasm) (H2Otpp)
   H2O [periplasm] <-> H2O [cytosol]
   Genes: WP_017928321.1 (can also be spontaneous)

41. H2s transport (periplasm) (H2St1pp)
   Hydrogen sulfide [cytosol] -> Hydrogen sulfide [periplasm]
   Genes: none (spontaneous)

42. L-isoleucine transport via ABC system (periplasm) (ILEabcpp)
   ATP [cytosol] + H2O [cytosol] + L-Isoleucine [periplasm] -> ADP [cytosol] + H+ [cytosol] + L-Isoleucine [cytosol] + Phosphate [cytosol]
   Genes: (WP_017928047.1 and WP_017928048.1 and WP_017928049.1 and WP_017928050.1) or (WP_017928269.1 and WP_017928270.1 and WP_017928271.1 and WP_017928272.1 and WP_033315511.1)

43. Isethionate transport via ABC system (periplasm) (ISETACabcpp)
   ATP [cytosol] + H2O [cytosol] + Isethionic acid [periplasm] -> ADP [cytosol] + H+ [cytosol] + Isethionic acid [cytosol] + Phosphate [cytosol]

44. KDO(2)-lipid IV A transport via ABC system (periplasm) (K2L4Aabcpp)
   ATP [cytosol] + H2O [cytosol] + KDO(2)-lipid IV(A) [cytosol] -> ADP [cytosol] + H+ [cytosol] + Phosphate [cytosol] + KDO(2)-lipid IV(A) [periplasm]
   Genes: WP_017927287.1 or WP_017929715.1

45. L-leucine transport via ABC system (periplasm) (LEUabcpp)
   ATP [cytosol] + H2O [cytosol] + L-Leucine [periplasm] -> ADP [cytosol] + H+ [cytosol] + L-Leucine [cytosol] + Phosphate [cytosol]
   Genes: (WP_017928047.1 and WP_017928048.1 and WP_017928049.1 and WP_017928050.1) or (WP_017928272.1 and WP_017928569.1 and WP_017928571.1 and WP_017929960.1) or (WP_017928269.1 and WP_017928270.1 and WP_017928271.1 and WP_017928272.1 and WP_033315511.1)

46. L-lysine transport out via proton antiport (cytoplasm to periplasm) (LYSt3pp)
   L-Lysine [cytosol] + H+ [periplasm] -> H+ [cytosol] + L-Lysine [periplasm]
   Genes: WP_017927094.1 or WP_017929562.1

47. Maltose transport via ABC system (periplasm) (MALTabcpp), EC 3.6.3.19
   ATP [cytosol] + H2O [cytosol] + Maltose [periplasm] -> ADP [cytosol] + H+ [cytosol] + Maltose [cytosol] + Phosphate [cytosol]
   Genes: (WP_017927427.1 and WP_017929220.1 and WP_017929221.1 and WP_017929222.1) or (WP_017928847.1 and WP_017929220.1 and WP_017929221.1 and WP_017929222.1)

48. Maltohexaose transport via ABC system (periplasm) (MALTHXabcpp)
   ATP [cytosol] + H2O [cytosol] + Maltohexaose [periplasm] -> ADP [cytosol] + H+ [cytosol] + Maltohexaose [cytosol] + Phosphate [cytosol]
   Genes: (WP_017927427.1 and WP_017929220.1 and WP_017929221.1 and WP_017929222.1) or (WP_017928847.1 and WP_017929220.1 and WP_017929221.1 and WP_017929222.1)

49. Maltopentaose transport via ABC system (periplasm) (MALTPTabcpp)
   ATP [cytosol] + H2O [cytosol] + Maltopentaose [periplasm] -> ADP [cytosol] + H+ [cytosol] + Maltopentaose [cytosol] + Phosphate [cytosol]
   Genes: (WP_017927427.1 and WP_017929220.1 and WP_017929221.1 and WP_017929222.1) or (WP_017928847.1 and WP_017929220.1 and WP_017929221.1 and WP_017929222.1)

50. Maltotriose transport via ABC system (periplasm) (MALTTRabcpp), EC 3.6.3
   ATP [cytosol] + H2O [cytosol] + Maltotriose [periplasm] -> ADP [cytosol] + H+ [cytosol] + Maltotriose [cytosol] + Phosphate [cytosol]
   Genes: (WP_017927427.1 and WP_017929220.1 and WP_017929221.1 and WP_017929222.1) or (WP_017928847.1 and WP_017929220.1 and WP_017929221.1 and WP_017929222.1)

51. Maltotetraose transport via ABC system (periplasm) (MALTTTRabcpp), EC 3.6.3
   ATP [cytosol] + H2O [cytosol] + Maltotetraose [periplasm] -> ADP [cytosol] + H+ [cytosol] + Maltotetraose [cytosol] + Phosphate [cytosol]
   Genes: (WP_017927427.1 and WP_017929220.1 and WP_017929221.1 and WP_017929222.1) or (WP_017928847.1 and WP_017929220.1 and WP_017929221.1 and WP_017929222.1)

52. Methanol reversible transport via diffusion (periplasm) (MEOHtrpp)
   Methanol [periplasm] <-> Methanol [cytosol]
   Genes: none (spontaneous)

53. Methanesulfonate transport via ABC system (periplasm) (MSO3abcpp)
   ATP [cytosol] + H2O [cytosol] + Methanesulfonate [periplasm] -> ADP [cytosol] + H+ [cytosol] + Methanesulfonate [cytosol] + Phosphate [cytosol]

54. Phosphatidate transport via ABC system (n-C12:0, periplasm) (PA120abcpp)
   ATP [cytosol] + H2O [cytosol] + 1,2-didodecanoyl-sn-glycerol 3-phosphate [cytosol] -> ADP [cytosol] + H+ [cytosol] + Phosphate [cytosol] + 1,2-didodecanoyl-sn-glycerol 3-phosphate [periplasm]
   Genes: WP_017927287.1 or WP_017929715.1

55. Phosphatidate transport via ABC system (n-C14:0, periplasm) (PA140abcpp)
   ATP [cytosol] + H2O [cytosol] + 1,2-ditetradecanoyl-sn-glycerol 3-phosphate [cytosol] -> ADP [cytosol] + H+ [cytosol] + Phosphate [cytosol] + 1,2-ditetradecanoyl-sn-glycerol 3-phosphate [periplasm]
   Genes: WP_017927287.1 or WP_017929715.1

56. Phosphatidate transport via ABC system (n-C14:1, periplasm) (PA141abcpp)
   ATP [cytosol] + H2O [cytosol] + 1,2-ditetradec-7-enoyl-sn-glycerol 3-phosphate [cytosol] -> ADP [cytosol] + H+ [cytosol] + Phosphate [cytosol] + 1,2-ditetradec-7-enoyl-sn-glycerol 3-phosphate [periplasm]
   Genes: WP_017927287.1 or WP_017929715.1

57. Phosphatidate transport via ABC system (n-C16:0, periplasm) (PA160abcpp)
   ATP [cytosol] + H2O [cytosol] + 1,2-dihexadecanoyl-sn-glycerol 3-phosphate [cytosol] -> ADP [cytosol] + H+ [cytosol] + Phosphate [cytosol] + 1,2-dihexadecanoyl-sn-glycerol 3-phosphate [periplasm]
   Genes: WP_017927287.1 or WP_017929715.1

58. Phosphatidate transport via ABC system (n-C16:1, periplasm) (PA161abcpp)
   ATP [cytosol] + H2O [cytosol] + 1,2-dihexadec-9-enoyl-sn-glycerol 3-phosphate [cytosol] -> ADP [cytosol] + H+ [cytosol] + Phosphate [cytosol] + 1,2-dihexadec-9-enoyl-sn-glycerol 3-phosphate [periplasm]
   Genes: WP_017927287.1 or WP_017929715.1

59. Phosphatidate transport via ABC system (n-C18:0, periplasm) (PA180abcpp)
   ATP [cytosol] + H2O [cytosol] + 1,2-dioctadecanoyl-sn-glycerol 3-phosphate [cytosol] -> ADP [cytosol] + H+ [cytosol] + Phosphate [cytosol] + 1,2-dioctadecanoyl-sn-glycerol 3-phosphate [periplasm]
   Genes: WP_017927287.1 or WP_017929715.1

60. Phosphatidate transport via ABC system (n-C18:1, periplasm) (PA181abcpp)
   ATP [cytosol] + H2O [cytosol] + 1,2-dioctadec-11-enoyl-sn-glycerol 3-phosphate [cytosol] -> ADP [cytosol] + H+ [cytosol] + Phosphate [cytosol] + 1,2-dioctadec-11-enoyl-sn-glycerol 3-phosphate [periplasm]
   Genes: WP_017927287.1 or WP_017929715.1

61. Phenylacetic acid transport via sodium symport MSF (PACt3)
   Sodium [periplasm] + Phenylacetic acid [periplasm] <-> Sodium [cytosol] + Phenylacetic acid [cytosol]

62. Phosphatidylethanolamine transport via ABC system (n-C12:0, periplasm) (PE120abcpp)
   ATP [cytosol] + H2O [cytosol] + Phosphatidylethanolamine (didodecanoyl, n-C12:0) [cytosol] -> ADP [cytosol] + H+ [cytosol] + Phosphate [cytosol] + Phosphatidylethanolamine (didodecanoyl, n-C12:0) [periplasm]
   Genes: WP_017927287.1 or WP_017928827.1 or WP_017929715.1

63. Phosphatidylethanolamine transport via ABC system (n-C14:0, periplasm) (PE140abcpp)
   ATP [cytosol] + H2O [cytosol] + Phosphatidylethanolamine (ditetradecanoyl, n-C14:0) [cytosol] -> ADP [cytosol] + H+ [cytosol] + Phosphate [cytosol] + Phosphatidylethanolamine (ditetradecanoyl, n-C14:0) [periplasm]
   Genes: WP_017927287.1 or WP_017929715.1

64. Phosphatidylethanolamine transport via ABC system (n-C14:1, periplasm) (PE141abcpp)
   ATP [cytosol] + H2O [cytosol] + Phosphatidylethanolamine (ditetradec-7-enoyl, n-C14:1) [cytosol] -> ADP [cytosol] + H+ [cytosol] + Phosphate [cytosol] + Phosphatidylethanolamine (ditetradec-7-enoyl, n-C14:1) [periplasm]
   Genes: WP_017927287.1 or WP_017929715.1

65. Phosphatidylethanolamine transport via ABC system (n-C16:0, periplasm) (PE160abcpp)
   ATP [cytosol] + H2O [cytosol] + Phosphatidylethanolamine (dihexadecanoyl, n-C16:0) [cytosol] -> ADP [cytosol] + H+ [cytosol] + Phosphate [cytosol] + Phosphatidylethanolamine (dihexadecanoyl, n-C16:0) [periplasm]
   Genes: WP_017927287.1 or WP_017928827.1 or WP_017929715.1

66. Phosphatidylethanolamine transport via ABC system (n-C16:1, periplasm) (PE161abcpp)
   ATP [cytosol] + H2O [cytosol] + Phosphatidylethanolamine (dihexadec-9enoyl, n-C16:1) [cytosol] -> ADP [cytosol] + H+ [cytosol] + Phosphate [cytosol] + Phosphatidylethanolamine (dihexadec-9enoyl, n-C16:1) [periplasm]
   Genes: WP_017927287.1 or WP_017928827.1 or WP_017929715.1

67. Phosphatidylethanolamine transport via ABC system (n-C18:0, periplasm) (PE180abcpp)
   ATP [cytosol] + H2O [cytosol] + Phosphatidylethanolamine (dioctadecanoyl, n-C18:0) [cytosol] -> ADP [cytosol] + H+ [cytosol] + Phosphate [cytosol] + Phosphatidylethanolamine (dioctadecanoyl, n-C18:0) [periplasm]
   Genes: WP_017927287.1 or WP_017928827.1 or WP_017929715.1

68. Phosphatidylethanolamine transport via ABC system (n-C18:1, periplasm) (PE181abcpp)
   ATP [cytosol] + H2O [cytosol] + Phosphatidylethanolamine (dioctadec-11-enoyl, n-C18:1) [cytosol] -> ADP [cytosol] + H+ [cytosol] + Phosphate [cytosol] + Phosphatidylethanolamine (dioctadec-11-enoyl, n-C18:1) [periplasm]
   Genes: WP_017927287.1 or WP_017928827.1 or WP_017929715.1

69. Phosphatidylglycerol transport via ABC system (n-C12:0, periplasm) (PG120abcpp)
   ATP [cytosol] + H2O [cytosol] + Phosphatidylglycerol (didodecanoyl, n-C12:0) [cytosol] -> ADP [cytosol] + H+ [cytosol] + Phosphate [cytosol] + Phosphatidylglycerol (didodecanoyl, n-C12:0) [periplasm]
   Genes: WP_017927287.1 or WP_017929715.1

70. Phosphatidylglycerol transport via ABC system (n-C14:0, periplasm) (PG140abcpp)
   ATP [cytosol] + H2O [cytosol] + Phosphatidylglycerol (ditetradecanoyl, n-C14:0) [cytosol] -> ADP [cytosol] + H+ [cytosol] + Phosphate [cytosol] + Phosphatidylglycerol (ditetradecanoyl, n-C14:0) [periplasm]
   Genes: WP_017927287.1 or WP_017929715.1

71. Phosphatidylglycerol transport via ABC system (n-C14:1, periplasm) (PG141abcpp)
   ATP [cytosol] + H2O [cytosol] + Phosphatidylglycerol (ditetradec-7-enoyl, n-C14:1) [cytosol] -> ADP [cytosol] + H+ [cytosol] + Phosphate [cytosol] + Phosphatidylglycerol (ditetradec-7-enoyl, n-C14:1) [periplasm]
   Genes: WP_017927287.1 or WP_017929715.1

72. Phosphatidylglycerol transport via ABC system (n-C16:0, periplasm) (PG160abcpp)
   ATP [cytosol] + H2O [cytosol] + Phosphatidylglycerol (dihexadecanoyl, n-C16:0) [cytosol] -> ADP [cytosol] + H+ [cytosol] + Phosphate [cytosol] + Phosphatidylglycerol (dihexadecanoyl, n-C16:0) [periplasm]
   Genes: WP_017927287.1 or WP_017929715.1

73. Phosphatidylglycerol transport via ABC system (n-C16:1, periplasm) (PG161abcpp)
   ATP [cytosol] + H2O [cytosol] + Phosphatidylglycerol (dihexadec-9-enoyl, n-C16:1) [cytosol] -> ADP [cytosol] + H+ [cytosol] + Phosphate [cytosol] + Phosphatidylglycerol (dihexadec-9-enoyl, n-C16:1) [periplasm]
   Genes: WP_017927287.1 or WP_017929715.1

74. Phosphatidylglycerol transport via ABC system (n-C18:0, periplasm) (PG180abcpp)
   ATP [cytosol] + H2O [cytosol] + Phosphatidylglycerol (dioctadecanoyl, n-C18:0) [cytosol] -> ADP [cytosol] + H+ [cytosol] + Phosphate [cytosol] + Phosphatidylglycerol (dioctadecanoyl, n-C18:0) [periplasm]
   Genes: WP_017927287.1 or WP_017929715.1

75. Phosphatidylglycerol transport via ABC system (n-C18:1, periplasm) (PG181abcpp)
   ATP [cytosol] + H2O [cytosol] + Phosphatidylglycerol (dioctadec-11-enoyl, n-C18:1) [cytosol] -> ADP [cytosol] + H+ [cytosol] + Phosphate [cytosol] + Phosphatidylglycerol (dioctadec-11-enoyl, n-C18:1) [periplasm]
   Genes: WP_017927287.1 or WP_017929715.1

76. Phosphatidylglycerophosphate transport via ABC system (n-C12:0, periplasm) (PGP120abcpp)
   ATP [cytosol] + H2O [cytosol] + Phosphatidylglycerophosphate (didodecanoyl, n-C12:0) [cytosol] -> ADP [cytosol] + H+ [cytosol] + Phosphate [cytosol] + Phosphatidylglycerophosphate (didodecanoyl, n-C12:0) [periplasm]
   Genes: WP_017927287.1 or WP_017928827.1 or WP_017929715.1

77. Phosphatidylglycerophosphate transport via ABC system (n-C14:0, periplasm) (PGP140abcpp)
   ATP [cytosol] + H2O [cytosol] + Phosphatidylglycerophosphate (ditetradecanoyl, n-C14:0) [cytosol] -> ADP [cytosol] + H+ [cytosol] + Phosphate [cytosol] + Phosphatidylglycerophosphate (ditetradecanoyl, n-C14:0) [periplasm]
   Genes: WP_017927287.1 or WP_017929715.1

78. Phosphatidylglycerophosphate transport via ABC system (n-C14:1, periplasm) (PGP141abcpp)
   ATP [cytosol] + H2O [cytosol] + Phosphatidylglycerophosphate (ditetradec-7-enoyl, n-C14:1) [cytosol] -> ADP [cytosol] + H+ [cytosol] + Phosphate [cytosol] + Phosphatidylglycerophosphate (ditetradec-7-enoyl, n-C14:1) [periplasm]
   Genes: WP_017927287.1 or WP_017929715.1

79. Phosphatidylglycerophosphate transport via ABC system (n-C16:0, periplasm) (PGP160abcpp)
   ATP [cytosol] + H2O [cytosol] + Phosphatidylglycerophosphate (dihexadecanoyl, n-C16:0) [cytosol] -> ADP [cytosol] + H+ [cytosol] + Phosphate [cytosol] + Phosphatidylglycerophosphate (dihexadecanoyl, n-C16:0) [periplasm]
   Genes: WP_017927287.1 or WP_017928827.1 or WP_017929715.1

80. Phosphatidylglycerophosphate transport via ABC system (n-C16:1, periplasm) (PGP161abcpp)
   ATP [cytosol] + H2O [cytosol] + Phosphatidylglycerophosphate (dihexadec-9-enoyl, n-C16:1) [cytosol] -> ADP [cytosol] + H+ [cytosol] + Phosphate [cytosol] + Phosphatidylglycerophosphate (dihexadec-9-enoyl, n-C16:1) [periplasm]
   Genes: WP_017927287.1 or WP_017928827.1 or WP_017929715.1

81. Phosphatidylglycerophosphate transport via ABC system (n-C18:0, periplasm) (PGP180abcpp)
   ATP [cytosol] + H2O [cytosol] + Phosphatidylglycerophosphate (dioctadecanoyl, n-C18:0) [cytosol] -> ADP [cytosol] + H+ [cytosol] + Phosphate [cytosol] + Phosphatidylglycerophosphate (dioctadecanoyl, n-C18:0) [periplasm]
   Genes: WP_017927287.1 or WP_017928827.1 or WP_017929715.1

82. Phosphatidylglycerophosphate transport via ABC system (n-C18:1, periplasm) (PGP181abcpp)
   ATP [cytosol] + H2O [cytosol] + Phosphatidylglycerophosphate (dioctadec-11-enoyl, n-C18:1) [cytosol] -> ADP [cytosol] + H+ [cytosol] + Phosphate [cytosol] + Phosphatidylglycerophosphate (dioctadec-11-enoyl, n-C18:1) [periplasm]
   Genes: WP_017927287.1 or WP_017928827.1 or WP_017929715.1

83. Na+/Propionate symporter (periplasm) (PPAt4pp)
   Sodium [periplasm] + Propionate (n-C3:0) [periplasm] -> Sodium [cytosol] + Propionate (n-C3:0) [cytosol]

84. L-proline transport via ABC system (periplasm) (PROabcpp)
   ATP [cytosol] + H2O [cytosol] + L-Proline [periplasm] -> ADP [cytosol] + H+ [cytosol] + Phosphate [cytosol] + L-Proline [cytosol]
   Genes: (WP_017927096.1 and WP_017927097.1 and WP_017927098.1) or (WP_017928047.1 and WP_017928048.1 and WP_017928049.1 and WP_017928050.1)

85. L-Prolinylglycine (Pro-Gly) transport via ABC system (periplasm) (PROGLYabcpp)
   ATP [cytosol] + H2O [cytosol] + L-Prolinylglycine [periplasm] -> ADP [cytosol] + H+ [cytosol] + Phosphate [cytosol] + L-Prolinylglycine [cytosol]
   Genes: WP_017928275.1 and WP_017928276.1 and WP_017928277.1 and WP_017928278.1 and WP_017928279.1

86. Putrescine transport via ABC system (periplasm) (PTRCabcpp), EC 3.6.3.31
   ATP [cytosol] + H2O [cytosol] + Putrescine [periplasm] -> ADP [cytosol] + H+ [cytosol] + Phosphate [cytosol] + Putrescine [cytosol]
   Genes: WP_026147313.1 or (WP_017927190.1 and WP_017927191.1 and WP_017927192.1 and WP_026147313.1)

87. Salmochelin S4 transport via ABC system periplasm (SALCHS4abcpp)
   ATP [cytosol] + H2O [cytosol] + Salmochelin-S4 [cytosol] -> ADP [cytosol] + H+ [cytosol] + Phosphate [cytosol] + Salmochelin-S4 [periplasm]
   Genes: WP_033315452.1

88. Sulfoacetate transport via ABC system (periplasm) (SULFACabcpp)
   ATP [cytosol] + H2O [cytosol] + Sulfoacetate [periplasm] -> ADP [cytosol] + H+ [cytosol] + Phosphate [cytosol] + Sulfoacetate [cytosol]

89. D Tartrate facilitated transport periplasm (TARTRDtpp)
   D-tartrate [periplasm] <-> D-tartrate [cytosol]

90. Taurine transport via ABC system (periplasm) (TAURabcpp), EC 3.6.3.36
   ATP [cytosol] + H2O [cytosol] + Taurine [periplasm] -> ADP [cytosol] + H+ [cytosol] + Phosphate [cytosol] + Taurine [cytosol]

91. UHBZ1t LPAREN pp RPAREN (UHBZ1t_pp)
   H+ [periplasm] + 4-Hydroxybenzoate [periplasm] <-> 4-Hydroxybenzoate [cytosol] + H+ [cytosol]

92. Uridine transport in via proton symport (periplasm) (URIt2pp)
   H+ [periplasm] + Uridine [periplasm] <-> H+ [cytosol] + Uridine [cytosol]

93. L-valine transport via ABC system (periplasm) (VALabcpp)
   ATP [cytosol] + H2O [cytosol] + L-Valine [periplasm] -> ADP [cytosol] + H+ [cytosol] + Phosphate [cytosol] + L-Valine [cytosol]
   Genes: (WP_017928047.1 and WP_017928048.1 and WP_017928049.1 and WP_017928050.1) or (WP_017928269.1 and WP_017928270.1 and WP_017928271.1 and WP_017928272.1 and WP_033315511.1)

94. L-arabinose transport via proton symport (periplasm) (ARBt2rpp)
   L-Arabinose [periplasm] + H+ [periplasm] <-> L-Arabinose [cytosol] + H+ [cytosol]

95. L-arabinose transport via proton antiport (periplasm) (ARBt3ipp)
   L-Arabinose [cytosol] + H+ [periplasm] -> H+ [cytosol] + L-Arabinose [periplasm]
   Genes: WP_017929855.1

96. L-arginine transport via ABC system (periplasm) (ARGabcpp), EC 3.6.3.21
   ATP [cytosol] + H2O [cytosol] + L-Arginine [periplasm] -> ADP [cytosol] + L-Arginine [cytosol] + H+ [cytosol] + Phosphate [cytosol]
   Genes: WP_017928047.1 and WP_017928048.1 and WP_017928049.1 and WP_017928050.1

97. L-arginine transport out via proton antiport (cytoplasm to periplasm) (ARGt3pp)
   L-Arginine [cytosol] + H+ [periplasm] -> H+ [cytosol] + L-Arginine [periplasm]
   Genes: WP_017927094.1

98. L-cysteine uptake via ABC system (periplasm) (CYSabcpp), EC 3.6.3.21
   ATP [cytosol] + H2O [cytosol] + L-Cysteine [periplasm] -> ADP [cytosol] + L-Cysteine [cytosol] + H+ [cytosol] + Phosphate [cytosol]
   Genes: WP_017927022.1 and WP_017927023.1 and WP_017927024.1

99. L-cysteine export via facilitated transport (CYStpp)
   L-Cysteine [cytosol] -> L-Cysteine [periplasm]
   Genes: WP_017927306.1

100. Lactose transport via proton aniport (periplasm) (LCTSt3ipp)
   Lactose [cytosol] + H+ [periplasm] -> H+ [cytosol] + Lactose [periplasm]
   Genes: WP_017929855.1

101. Lactose transport via proton symport (periplasm) (LCTStpp)
   H+ [periplasm] + Lactose [periplasm] <-> H+ [cytosol] + Lactose [cytosol]

102. Melibiose transport in via symport (periplasm) (MELIBt2pp)
   H+ [periplasm] + Melibiose [periplasm] -> H+ [cytosol] + Melibiose [cytosol]

103. Melibiose transport in via antiport (periplasm) (MELIBt3ipp)
   Melibiose [cytosol] + H+ [periplasm] -> H+ [cytosol] + Melibiose [periplasm]
   Genes: WP_017929855.1

104. Spermidine transport via ABC system (periplasm) (SPMDabcpp), EC 3.6.3.31
   ATP [cytosol] + H2O [cytosol] + Spermidine [periplasm] -> ADP [cytosol] + H+ [cytosol] + Phosphate [cytosol] + Spermidine [cytosol]
   Genes: WP_017927190.1 and WP_017927191.1 and WP_017927192.1 and WP_026147313.1

105. Spermidine transport out via proton antiport (periplasm) (SPMDt3pp)
   Spermidine [cytosol] + H+ [periplasm] -> H+ [cytosol] + Spermidine [periplasm]
   Genes: WP_017929365.1